# Linoleic acid metabolism - Vulpes lagopus (Arctic fox)
KEGG pathway vlg00591
Organism: Vulpes lagopus (Arctic fox) (Eukaryotes > Animals > Mammals > Carnivora)
Derived from the reference map by orthology, which does not show that the pathway is active here.
Class: Metabolism > Lipid metabolism

Reactions
  Phosphatidylcholine => Linoleate. Phosphatidylcholine + H2O <=> 1-Acyl-sn-glycero-3-phosphocholine + Linoleate (R07064, EC 3.1.1.4). Catalysed by secretory phospholipase A2: PLA2G3 (121475358), PLA2G1B (121475858), PLA2G12B (121486350), 121488235, PLA2G12A (121493163), PLA2G2F (121496524), 121496530, PLA2G2C (121496555), 121496628, 121498109; phospholipase B1, membrane-associated: PLB1 (121491875); cytosolic phospholipase A2: PLA2G4A (121473357), PLA2G4F (121477473), 121484241, PLA2G4D (121485280), PLA2G4E (121485788); calcium-independent phospholipase A2: PLA2G6 (121491290); HRAS-like suppressor 3: 121471756, PLAAT3 (121501811).
  Linoleate => (9Z,11E)-(13S)-13-Hydroperoxyoctadeca-9,11-dienoic acid. Linoleate + Oxygen <=> (9Z,11E)-(13S)-13-Hydroperoxyoctadeca-9,11-dienoic acid (R03626, EC 1.13.11.33). Catalysed by arachidonate 15-lipoxygenase: 121500376.
  Linoleate => 9(10)-EpOME. Linoleate + Oxygen + NADPH + H+ <=> 9(10)-EpOME + NADP+ + H2O (R07055, EC 1.14.14.1, 1.14.14.-). Catalysed by cytochrome P450 family 1 subfamily A2: 121484959; cytochrome P450 family 2 subfamily C: 121484666, 121485285, 121485560; cytochrome P450 family 2 subfamily E1: 121485389; cytochrome P450 family 2 subfamily J: 121499260; cytochrome P450 family 3 subfamily A: 121486274, 121488071.
  Linoleate => 12(13)-EpOME. Linoleate + Oxygen + NADPH + H+ <=> 12(13)-EpOME + NADP+ + H2O (R07056, EC 1.14.14.1, 1.14.14.-). Catalysed by cytochrome P450 family 1 subfamily A2: 121484959; cytochrome P450 family 2 subfamily C: 121484666, 121485285, 121485560; cytochrome P450 family 2 subfamily E1: 121485389; cytochrome P450 family 2 subfamily J: 121499260; cytochrome P450 family 3 subfamily A: 121486274, 121488071.
